Glycine cleavage in Thermogladius calderae 1633

Genome GCF_000264495.1 (Crenarchaeota); 5 of 5 orthologous groups present.

- GcvP1, Glycine cleavage system protein P (pyridoxal-binding), N-terminal domain (COG0403; EC 1.4.4.2): TCELL_RS04195 (WP_048163093.1, 475 aa)
  N(6)-[(R)-lipoyl]-L-lysyl-[glycine-cleavage complex H protein] + glycine + H(+) = N(6)-[(R)-S(8)-aminomethyldihydrolipoyl]-L-lysyl-[glycine-cleavage complex H protein] + CO2
- GcvP2, Glycine cleavage system protein P (pyridoxal-binding), C-terminal domain (COG1003; EC 1.4.4.2): TCELL_RS04200 (WP_014737479.1, 519 aa)
  N(6)-[(R)-lipoyl]-L-lysyl-[glycine-cleavage complex H protein] + glycine + H(+) = N(6)-[(R)-S(8)-aminomethyldihydrolipoyl]-L-lysyl-[glycine-cleavage complex H protein] + CO2
- GcvT, Glycine cleavage system protein T (aminomethyltransferase) (COG0404; EC 2.1.2.10): TCELL_RS04190 (WP_014737477.1, 371 aa)
  N(6)-[(R)-S(8)-aminomethyldihydrolipoyl]-L-lysyl-[protein] + (6S)-5,6,7,8-tetrahydrofolate = N(6)-[(R)-dihydrolipoyl]-L-lysyl-[protein] + (6R)-5,10-methylene-5,6,7,8-tetrahydrofolate + NH4(+)
- GcvH, Glycine cleavage system protein H (lipoate-binding) (COG0509): TCELL_RS04175 (WP_238528995.1, 143 aa)
- Lpd, Dihydrolipoyl dehydrogenase (COG1249; EC 1.8.1.4): TCELL_RS04205 (WP_014737480.1, 456 aa)
  N(6)-[(R)-dihydrolipoyl]-L-lysyl-[protein] + NAD(+) = N(6)-[(R)-lipoyl]-L-lysyl-[protein] + NADH + H(+)
